A KEGG organism pathway
Organism: Plasmodium gaboni (Eukaryotes > Protists > Alveolates > Apicomplexans)
Genes are placed on KEGG's reference pathway by orthology. The organism may not use every step.
Only part of this genome's gene assignments is listed here.

Reaction sequence 1:
1. L-Glutamate => gamma-L-Glutamyl-L-cysteine. ATP + L-Glutamate + L-Cysteine <=> ADP + Orthophosphate + gamma-L-Glutamyl-L-cysteine (R00894, EC 6.3.2.2). Catalysed by glutamate---cysteine ligase catalytic subunit: PGSY75_0918900.
2. gamma-L-Glutamyl-L-cysteine => Glutathione. ATP + gamma-L-Glutamyl-L-cysteine + Glycine <=> ADP + Orthophosphate + Glutathione (R00497, EC 6.3.2.3). Catalysed by glutathione synthase: PGSY75_0512200.

Further reactions:
* NADPH + Glutathione disulfide => NADP+ + Glutathione. 2 Glutathione + NADP+ <=> Glutathione disulfide + NADPH + H+ (R00115, EC 1.8.1.7). Catalysed by glutathione reductase (NADPH): PGSY75_1419800.
* Cys-Gly => Glycine + L-Cysteine. Cys-Gly + H2O <=> L-Cysteine + Glycine (R00899, EC 3.4.11.1). Catalysed by leucyl aminopeptidase: PGSY75_1446200.
* RX + Glutathione => R-S-Glutathione. RX + Glutathione <=> Halide + R-S-Glutathione (R03522, EC 2.5.1.18). Catalysed by glutathione S-transferase: PGSY75_1419300.
* R-S-Cysteinylglycine => S-Substituted L-cysteine + Glycine. R-S-Cysteinylglycine + H2O <=> S-Substituted L-cysteine + Glycine (R04951, EC 3.4.11.1). Catalysed by leucyl aminopeptidase: PGSY75_1446200.
* Glutathione => Glutathione disulfide. 2 Glutathione + ROOH <=> Glutathione disulfide + H2O + ROH (R12578, EC 1.11.1.27). Catalysed by peroxiredoxin 6: PGSY75_0802200.
* Tryparedoxin => Tryparedoxin disulfide. 2'-Deoxyribonucleoside diphosphate + Tryparedoxin disulfide + H2O <=> Ribonucleoside diphosphate + Tryparedoxin (R08363, EC 1.17.4.1). Catalysed by ribonucleoside-diphosphate reductase subunit M1: PGSY75_1437200; ribonucleoside-diphosphate reductase subunit M2: PGSY75_1015800, PGSY75_1405600.
* Trypanothione => Trypanothione disulfide. 2'-Deoxyribonucleoside diphosphate + Trypanothione disulfide + H2O <=> Ribonucleoside diphosphate + Trypanothione (R08364, EC 1.17.4.1). Catalysed by ribonucleoside-diphosphate reductase subunit M1: PGSY75_1437200; ribonucleoside-diphosphate reductase subunit M2: PGSY75_1015800, PGSY75_1405600.
* NADP+ => NADPH. Isocitrate + NADP+ <=> 2-Oxoglutarate + CO2 + NADPH + H+ (R00267, EC 1.1.1.42). Catalysed by isocitrate dehydrogenase: PGSY75_1345700.
* NADP+ => NADPH. 6-Phospho-D-gluconate + NADP+ <=> D-Ribulose 5-phosphate + CO2 + NADPH + H+ (R01528, EC 1.1.1.44). Catalysed by 6-phosphogluconate dehydrogenase: PGSY75_1454700.
* NADP+ => NADPH. beta-D-Glucose 6-phosphate + NADP+ <=> D-Glucono-1,5-lactone 6-phosphate + NADPH + H+ (R02736, EC 1.1.1.363, 1.1.1.49). Catalysed by glucose-6-phosphate 1-dehydrogenase: PGSY75_1453800.
* Putrescine => Spermidine. S-Adenosylmethioninamine + Putrescine <=> 5'-Methylthioadenosine + Spermidine (R01920, EC 2.5.1.16). Catalysed by spermidine synthase: PGSY75_1129000.
* Cadaverine => Aminopropylcadaverine. S-Adenosylmethioninamine + Cadaverine <=> 5'-Methylthioadenosine + Aminopropylcadaverine (R08359, EC 2.5.1.16). Catalysed by spermidine synthase: PGSY75_1129000.

Name of this pathway: Glutathione metabolism - Plasmodium gaboni
KEGG pathway pgab00480
Class: Metabolism > Metabolism of other amino acids
